A KEGG organism pathway
Organism: Vibrio furnissii (Prokaryotes > Bacteria > other Gammaproteobacteria > Vibrio)
Projected from a reference pathway through KEGG orthologs, so not all of it need apply to this organism.

[Reactions]
5-Carboxy-2-pentenoyl-CoA => (3S)-3-Hydroxyadipyl-CoA. 5-Carboxy-2-pentenoyl-CoA + H2O <=> (3S)-3-Hydroxyadipyl-CoA (R06942, EC 4.2.1.17). Catalysed by 3-hydroxyacyl-CoA dehydrogenase / enoyl-CoA hydratase / 3-hydroxybutyryl-CoA epimerase: vfu_A02552; 3-hydroxyacyl-CoA dehydrogenase / enoyl-CoA hydratase / 3-hydroxybutyryl-CoA epimerase / enoyl-CoA isomerase: vfu_A00358.
(3S)-3-Hydroxyadipyl-CoA => 3-Oxoadipyl-CoA. (3S)-3-Hydroxyadipyl-CoA + NAD+ <=> 3-Oxoadipyl-CoA + NADH + H+ (R06941, EC 1.1.1.35). Catalysed by 3-hydroxyacyl-CoA dehydrogenase / enoyl-CoA hydratase / 3-hydroxybutyryl-CoA epimerase: vfu_A02552; 3-hydroxyacyl-CoA dehydrogenase / enoyl-CoA hydratase / 3-hydroxybutyryl-CoA epimerase / enoyl-CoA isomerase: vfu_A00358.

Name of this pathway: Caprolactam degradation - Vibrio furnissii
KEGG pathway vfu00930
Class: Metabolism > Xenobiotics biodegradation and metabolism
